Organism: Populus trichocarpa
Source: MapMan bin assignment (PLAZA 5.0)

Genes assigned to this bin (4):
- LOC7465426 (eukaryotic translation initiation factor)
- LOC7468694 (eukaryotic translation initiation factor)
- LOC7485255 (eukaryotic translation initiation factor)
- LOC7493385 (eukaryotic translation initiation factor)

MapMan bin: Protein biosynthesis > translation initiation > mRNA loading > eIF-iso4F unwinding complex > component eIF-iso4G
Identifier: 17.4.2.4.2
Parent bin: Protein biosynthesis > translation initiation > mRNA loading > eIF-iso4F unwinding complex
